Malonyl-CoA biosynthesis in Spirosoma foliorum

Class: Lipid metabolism. Proteins placed by automatic annotation (unreviewed entries).

Sub-pathway: malonyl-CoA from acetyl-CoA
Step 1 of 1: biotin carboxylase (EC 6.3.4.14). Genes: accC (H3H32_30760, A0A7G5GTR7)
  N(6)-biotinyl-L-lysyl-[protein] + hydrogencarbonate + ATP = N(6)-carboxybiotinyl-L-lysyl-[protein] + ADP + phosphate + H(+) [RHEA:13501]
Step 1 of 1: acetyl-CoA carboxytransferase (EC 2.1.3.15). Genes: accD (H3H32_00150, A0A7G5GWZ3), accA (H3H32_15925, A0A7G5H568)
  N(6)-carboxybiotinyl-L-lysyl-[protein] + acetyl-CoA = N(6)-biotinyl-L-lysyl-[protein] + malonyl-CoA [RHEA:54728]

Not placed at a step:
Other members. Genes: accC (H3H32_01525, A0A7G5GXS3)
